(R)-mevalonate biosynthesis in Trichoderma gamsii

Class: Metabolic intermediate biosynthesis. Proteins placed by automatic annotation (unreviewed entries).

Sub-pathway: (R)-mevalonate from acetyl-CoA
Step 3 of 3: hydroxymethylglutaryl-CoA reductase (NADPH) (EC 1.1.1.34). Genes: TGAM01_v205212 (A0A2P4ZNA5)
  (R)-mevalonate + 2 NADP(+) + CoA = (3S)-3-hydroxy-3-methylglutaryl-CoA + 2 NADPH + 2 H(+) [RHEA:15989]
